AGORA2 Enterococcus faecalis ERR2221313: Peptide metabolism
Organism: Enterococcus faecalis ERR2221313
18 reactions and 2 genes.

1. Hydrolysis of L-alanyl-L-aspartate (ALAASP1c), EC 3.4.11.23
   L-alanyl-L-aspartate + H2O <-> L-alanine + L-aspartate  (cytosol)
   Genes: ERR2221313.contigs.RAST.CDS.185 or ERR2221313.contigs.RAST.CDS.445

2. Hydrolysis of L-alanyl-L-glutamine (ALAGLN1c), EC 3.4.11.23
   L-alanyl-L-glutamine + H2O <-> L-alanine + L-glutamine  (cytosol)
   Genes: ERR2221313.contigs.RAST.CDS.185 or ERR2221313.contigs.RAST.CDS.445

3. Hydrolysis of L-alanyl-L-glutamate (ALAGLU1c), EC 3.4.11.23
   L-alanyl-L-glutamate + H2O <-> L-alanine + L-glutamate  (cytosol)
   Genes: ERR2221313.contigs.RAST.CDS.185 or ERR2221313.contigs.RAST.CDS.445

4. Hydrolysis of L-alanylglycine (ALAGLY1c), EC 3.4.11.23
   L-alanylglycine + H2O <-> L-alanine + Glycine  (cytosol)
   Genes: ERR2221313.contigs.RAST.CDS.185 or ERR2221313.contigs.RAST.CDS.445

5. Hydrolysis of L-alanyl-L-histidine (ALAHIS1c), EC 3.4.11.23
   L-alanyl-L-histidine + H2O <-> L-alanine + L-histidine  (cytosol)
   Genes: ERR2221313.contigs.RAST.CDS.185 or ERR2221313.contigs.RAST.CDS.445

6. Hydrolysis of L-alanyl-L-leucine (ALALEU1c), EC 3.4.11.23
   L-alanyl-L-leucine + H2O <-> L-alanine + L-leucine  (cytosol)
   Genes: ERR2221313.contigs.RAST.CDS.185 or ERR2221313.contigs.RAST.CDS.445

7. Hydrolysis of L-alanyl-L-threonine (ALATHR1c), EC 3.4.11.23
   L-alanyl-L-threonine + H2O <-> L-alanine + L-threonine  (cytosol)
   Genes: ERR2221313.contigs.RAST.CDS.185 or ERR2221313.contigs.RAST.CDS.445

8. Hydrolysis of L-methionyl-L-alanine (METALA1c), EC 3.4.11.23
   H2O + L-methionyl-L-alanine <-> L-alanine + L-methionine  (cytosol)
   Genes: ERR2221313.contigs.RAST.CDS.185 or ERR2221313.contigs.RAST.CDS.445

9. Hydrolysis of Glycyl-L-methionine (GLYMET1c), EC 3.4.11.23
   Glycyl-L-methionine + H2O <-> Glycine + L-methionine  (cytosol)
   Genes: ERR2221313.contigs.RAST.CDS.185 or ERR2221313.contigs.RAST.CDS.445

10. Hydrolysis of Glycyl-L-asparagine (GLYASN1c), EC 3.4.11.23
   Glycyl-L-asparagine + H2O <-> L-asparagine + Glycine  (cytosol)
   Genes: ERR2221313.contigs.RAST.CDS.185 or ERR2221313.contigs.RAST.CDS.445

11. Hydrolysis of Glycyl-L-aspartate (GLYASP1c), EC 3.4.11.23
   Glycyl-L-aspartate + H2O <-> L-aspartate + Glycine  (cytosol)
   Genes: ERR2221313.contigs.RAST.CDS.185 or ERR2221313.contigs.RAST.CDS.445

12. Hydrolysis of Glycyl-L-glutamine (GLYGLN1c), EC 3.4.11.23
   Glycyl-L-glutamine + H2O <-> L-glutamine + Glycine  (cytosol)
   Genes: ERR2221313.contigs.RAST.CDS.185 or ERR2221313.contigs.RAST.CDS.445

13. Hydrolysis of Glycyl-L-glutamate (GLYGLU1c), EC 3.4.11.23
   Glycyl-L-glutamate + H2O <-> L-glutamate + Glycine  (cytosol)
   Genes: ERR2221313.contigs.RAST.CDS.185 or ERR2221313.contigs.RAST.CDS.445

14. Hydrolysis of Glycylleucine (GLYLEUHYDROc), EC 3.4.11.2
   Glycylleucine + H2O <-> Glycine + L-leucine  (cytosol)
   Genes: ERR2221313.contigs.RAST.CDS.185 or ERR2221313.contigs.RAST.CDS.445

15. Hydrolysis of Glycylphenylalanine (GLYPHEHYc), EC 3.4.11.2
   Glycylphenylalanine + H2O <-> Glycine + L-phenylalanine  (cytosol)
   Genes: ERR2221313.contigs.RAST.CDS.185 or ERR2221313.contigs.RAST.CDS.445

16. Hydrolysis of Prolylglycine (GLYPROPRO1c), EC 3.4.13.18
   Glycylproline + H2O <-> Glycine + L-proline  (cytosol)
   Genes: ERR2221313.contigs.RAST.CDS.185 or ERR2221313.contigs.RAST.CDS.445

17. Hydrolysis of Glycyl-L-tyrosine (GLYTYR1c), EC 3.4.11.23
   Glycyl-L-tyrosine + H2O <-> Glycine + L-tyrosine  (cytosol)
   Genes: ERR2221313.contigs.RAST.CDS.185 or ERR2221313.contigs.RAST.CDS.445

18. Gly-Cys aminopeptidase (AMPTASEGC)
   Gly-Cys + H2O -> L-cysteine + Glycine  (cytosol)
   Genes: ERR2221313.contigs.RAST.CDS.185 or ERR2221313.contigs.RAST.CDS.445